A KEGG organism pathway
Organism: Bdellovibrio bacteriovorus Tiberius (Prokaryotes > Bacteria > Bdellovibrionota > Bdellovibrio)
The steps and any description are KEGG's general ones. This genome's genes are matched to them by orthology.

## Reaction sequence 1
1) L-Aspartate => Iminoaspartate. L-Aspartate + Oxygen <=> Iminoaspartate + Hydrogen peroxide (R00481, EC 1.4.3.16). Catalysed by L-aspartate oxidase: nadB (Bdt_3053).
2) Iminoaspartate => Quinolinate. Quinolinate + 2 H2O + Orthophosphate <=> Iminoaspartate + Glycerone phosphate (R04292, EC 2.5.1.72). Catalysed by quinolinate synthase: nadA (Bdt_3620).
3) Quinolinate => Nicotinate D-ribonucleotide. Nicotinate D-ribonucleotide + Diphosphate + CO2 <=> Quinolinate + 5-Phospho-alpha-D-ribose 1-diphosphate (R03348, EC 2.4.2.19). Catalysed by nicotinate-nucleotide pyrophosphorylase (carboxylating): nadC (Bdt_2675).
4) Nicotinate D-ribonucleotide <=> Deamino-NAD+. ATP + Nicotinate D-ribonucleotide <=> Diphosphate + Deamino-NAD+ (R03005, EC 2.7.7.18). Catalysed by nicotinate-nucleotide adenylyltransferase: Bdt_3714.
5) Deamino-NAD+ => NAD+. ATP + Deamino-NAD+ + L-Glutamine + H2O <=> AMP + Diphosphate + NAD+ + L-Glutamate (R00257, EC 6.3.5.1). Catalysed by NAD+ synthase (glutamine-hydrolysing): nadE (Bdt_3706).

## Further reactions
- Succinate semialdehyde => Succinate. Succinate semialdehyde + NAD+ + H2O <=> Succinate + NADH + H+ (R00713, EC 1.2.1.16). Catalysed by succinate-semialdehyde dehydrogenase / glutarate-semialdehyde dehydrogenase: gabD (Bdt_1899).
- Succinate semialdehyde => Succinate. Succinate semialdehyde + NADP+ + H2O <=> Succinate + NADPH + H+ (R00714, EC 1.2.1.16, 1.2.1.79). Catalysed by succinate-semialdehyde dehydrogenase / glutarate-semialdehyde dehydrogenase: gabD.
- Nicotinate D-ribonucleoside <=> Nicotinate. Nicotinate D-ribonucleoside + Orthophosphate <=> Nicotinate + alpha-D-Ribose 1-phosphate + H+ (R02295, EC 2.4.2.1). Catalysed by purine-nucleoside phosphorylase: pnp (Bdt_3725).
- Deamino-NAD+ => Nicotinate D-ribonucleotide. Deamino-NAD+ + H2O <=> AMP + Nicotinate D-ribonucleotide (R03004, EC 3.6.1.9). Catalysed by nucleoside triphosphate diphosphatase: Bdt_1476.
- NAD+ => Nicotinamide D-ribonucleotide. NAD+ + H2O <=> AMP + Nicotinamide D-ribonucleotide (R00103, EC 3.6.1.9). Catalysed by nucleoside triphosphate diphosphatase: Bdt_1476.
- Nicotinamide D-ribonucleotide <=> NAD+. ATP + Nicotinamide D-ribonucleotide <=> Diphosphate + NAD+ (R00137, EC 2.7.7.18). Catalysed by nicotinate-nucleotide adenylyltransferase: Bdt_3714.
- NAD+ => NADP+. ATP + NAD+ <=> ADP + NADP+ (R00104, EC 2.7.1.23). Catalysed by NAD+ kinase: ppnK (Bdt_3099).
- NAD+ => Nicotinamide. NAD+ + Histone N6-acetyl-L-lysine + H2O <=> Nicotinamide + Histone-L-lysine + O-Acetyl-ADP-ribose + H+ (R10633, EC 2.3.1.286). Catalysed by NAD-dependent protein deacetylase/lipoamidase: cobB (Bdt_2707).
- NAD+ => Nicotinamide. NAD+ + Protein N6-acetyl-L-lysine + H2O <=> Nicotinamide + Protein lysine + O-Acetyl-ADP-ribose + H+ (R10634, EC 2.3.1.286). Catalysed by NAD-dependent protein deacetylase/lipoamidase: cobB.
- Nicotinamide D-ribonucleotide => Nicotinate D-ribonucleotide. Nicotinamide D-ribonucleotide + H2O <=> Nicotinate D-ribonucleotide + Ammonia (R02322, EC 3.5.1.42). Catalysed by nicotinamide-nucleotide amidase: che (Bdt_0498).
- Nicotinamide-beta-riboside <=> Nicotinamide. Nicotinamide-beta-riboside + Orthophosphate <=> Nicotinamide + alpha-D-Ribose 1-phosphate (R02294, EC 2.4.2.1). Catalysed by purine-nucleoside phosphorylase: pnp.

This pathway is Nicotinate and nicotinamide metabolism - Bdellovibrio bacteriovorus Tiberius.
KEGG pathway bbat00760
Class: Metabolism > Metabolism of cofactors and vitamins

## Modules complete in this genome
- NAD biosynthesis, aspartate => quinolinate => NAD (M00115)
